A KEGG organism pathway
Organism: Methylosinus sp. C49 (Prokaryotes > Bacteria > Alphaproteobacteria > Methylosinus)
The steps and any description are KEGG's general ones. This genome's genes are matched to them by orthology.

[Reaction sequence 1]
1. Sulfate <=> Adenylyl sulfate. ATP + Sulfate <=> Diphosphate + Adenylyl sulfate (R00529, EC 2.7.7.4). Catalysed by bifunctional enzyme CysN/CysC: MSC49_11750; sulfate adenylyltransferase subunit 2: cysD (MSC49_11740).
2. Adenylyl sulfate => 3'-Phosphoadenylyl sulfate. ATP + Adenylyl sulfate <=> ADP + 3'-Phosphoadenylyl sulfate (R00509, EC 2.7.1.25). Catalysed by bifunctional enzyme CysN/CysC: MSC49_11750.
3. 3'-Phosphoadenylyl sulfate => Sulfite. Thioredoxin + 3'-Phosphoadenylyl sulfate <=> Thioredoxin disulfide + Sulfite + Adenosine 3',5'-bisphosphate (R02021, EC 1.8.4.8). Catalysed by phosphoadenosine phosphosulfate reductase: MSC49_11730.
4. Sulfite <=> Hydrogen sulfide. Hydrogen sulfide + 3 NADP+ + 3 H2O <=> Sulfite + 3 NADPH + 3 H+ (R00858, EC 1.8.1.2). Catalysed by sulfite reductase (NADPH) flavoprotein alpha-component: MSC49_00160; sulfite reductase (NADPH) hemoprotein beta-component: MSC49_11720.

[Reaction sequence 2]
1. L-Serine => O-Acetyl-L-serine. L-Serine + Acetyl-CoA <=> O-Acetyl-L-serine + CoA (R00586, EC 2.3.1.30). Catalysed by serine O-acetyltransferase: MSC49_05640, cysE_1 (MSC49_11410), cysE_2 (MSC49_11530), MSC49_17730.
2. O-Acetyl-L-serine + Hydrogen sulfide => L-Cysteine. O-Acetyl-L-serine + Hydrogen sulfide <=> L-Cysteine + Acetate (R00897, EC 2.5.1.47). Catalysed by cysteine synthase: cysK2 (MSC49_24150), MSC49_30270.

[Further reactions]
* 3-(Methylthio)propanoyl-CoA => 3-(Methylthio)acryloyl-CoA. 3-(Methylthio)propanoyl-CoA + Acceptor <=> 3-(Methylthio)acryloyl-CoA + Reduced acceptor (R11130, EC 1.3.99.41). Catalysed by 3-(methylsulfanyl)propanoyl-CoA dehydrogenase: mmgC (MSC49_07310), acd_2 (MSC49_35320).
* Thiosulfate => Sulfate. Thiosulfate + 5 H2O + 8 Ferricytochrome c <=> 2 Sulfate + 8 Ferrocytochrome c + 10 H+ (R10151). Catalysed by sulfur-oxidizing protein SoxY: MSC49_09870.
* 3'-Phosphoadenylyl sulfate => Adenylyl sulfate. 3'-Phosphoadenylyl sulfate + H2O <=> Adenylyl sulfate + Orthophosphate (R00508, EC 3.1.3.7). Catalysed by 3'(2'), 5'-bisphosphate nucleotidase: MSC49_33870.
* O-Succinyl-L-homoserine + Hydrogen sulfide => Succinate + L-Homocysteine. O-Succinyl-L-homoserine + Hydrogen sulfide <=> L-Homocysteine + Succinate (R01288, EC 2.5.1.-). Catalysed by O-succinylhomoserine sulfhydrylase: metZ (MSC49_27050).
* Hydrogen sulfide => Polysulfide. n Hydrogen sulfide + n Quinone <=> Polysulfide + n Hydroquinone (R10152, EC 1.8.5.4). Catalysed by sulfide:quinone oxidoreductase: MSC49_05980, MSC49_27950.
* Thiosulfate => Sulfite. Thiosulfate + Cyanide ion <=> Sulfite + Thiocyanate (R01931, EC 2.8.1.1). Catalysed by thiosulfate/3-mercaptopyruvate sulfurtransferase: MSC49_09630; thiosulfate sulfurtransferase: glpE (MSC49_17460).
* L-Homoserine => O-Succinyl-L-homoserine. Succinyl-CoA + L-Homoserine <=> CoA + O-Succinyl-L-homoserine (R01777, EC 2.3.1.46). Catalysed by homoserine O-acetyltransferase/O-succinyltransferase: metX (MSC49_07730).
* Alkanesulfonate => Sulfite. Alkanesulfonate + Reduced FMN + Oxygen <=> Aldehyde + FMN + Sulfite + H2O (R07210, EC 1.14.14.5). Catalysed by FMN reductase: sflA (MSC49_21210); alkanesulfonate monooxygenase: ssuD (MSC49_21230).
* Dimethyl sulfone => Methanesulfonic acid. Dimethyl sulfone + 2 Reduced FMN + 2 Oxygen <=> Methanesulfonic acid + Formaldehyde + 2 FMN + 2 H2O (R10203, EC 1.14.14.35). Catalysed by dimethylsulfone monooxygenase: MSC49_21250.
* Methanesulfonic acid => Sulfite. Methanesulfonic acid + NADH + H+ + Oxygen <=> Formaldehyde + NAD+ + Sulfite + H2O (R09513, EC 1.14.13.111). Catalysed by toluene monooxygenase system ferredoxin subunit: MSC49_03140.
* Methanesulfonic acid => Sulfite. Methanesulfonic acid + Reduced FMN + Oxygen <=> FMN + Sulfite + H2O + Formaldehyde (R10206, EC 1.14.14.34, 1.14.14.5). Catalysed by FMN reductase: sflA; alkanesulfonate monooxygenase: ssuD.

[Other genes on the map]
* MSC49_08990: sulfate transporter subunit [K23163]
* MSC49_34620: sulfate ABC transporter substrate-binding protein [K23163]
* cysT (MSC49_34610): sulfate ABC transporter permease subunit CysT [K02046]
* MSC49_34600: sulfate ABC transporter permease [K02047]
* cysA (MSC49_34590): sulfate/thiosulfate import ATP-binding protein CysA [K02045; EC 7.3.2.3]

This pathway is Sulfur metabolism - Methylosinus sp. C49.
KEGG pathway mecq00920
Class: Metabolism > Energy metabolism

[Modules complete in this genome]
* Cysteine biosynthesis, serine => cysteine (M00021)
* Assimilatory sulfate reduction, sulfate => H2S (M00176)
